A KEGG organism pathway
Organism: Arcobacter cloacae (Prokaryotes > Bacteria > Campylobacterota > Arcobacter)
The steps and any description are KEGG's general ones. This genome's genes are matched to them by orthology.

Reaction sequence 1:
1. Catechol => 2-Hydroxymuconate semialdehyde. Catechol + Oxygen <=> 2-Hydroxymuconate semialdehyde (R00816, EC 1.13.11.2). Catalysed by catechol 2,3-dioxygenase: dmpB (ACLO_a0144).
2. 2-Hydroxymuconate semialdehyde => 2-Hydroxymuconate. 2-Hydroxymuconate semialdehyde + NAD+ + H2O <=> 2-Hydroxymuconate + NADH + H+ (R02762, EC 1.2.1.85). Catalysed by aminomuconate-semialdehyde/2-hydroxymuconate-6-semialdehyde dehydrogenase: dmpC (ACLO_a0142).
3. 2-Hydroxymuconate <=> gamma-Oxalocrotonate (R03966, EC 5.3.2.6). Catalysed by 4-oxalocrotonate tautomerase: dmpI (ACLO_a0137), ACLO_0963.
4. gamma-Oxalocrotonate => 2-Hydroxy-2,4-pentadienoate. gamma-Oxalocrotonate <=> 2-Hydroxy-2,4-pentadienoate + CO2 (R02602, EC 4.1.1.77). Catalysed by 2-oxo-3-hexenedioate decarboxylase: dmpH (ACLO_a0138).
  Alternative to steps 2-4: 2-Hydroxymuconate semialdehyde => 2-Hydroxy-2,4-pentadienoate. 2-Hydroxy-2,4-pentadienoate + Formate <=> 2-Hydroxymuconate semialdehyde + H2O (R02604, EC 3.7.1.9). Catalysed by 2-hydroxymuconate-semialdehyde hydrolase: bphD (ACLO_a0135).
5. 2-Hydroxy-2,4-pentadienoate => 4-Hydroxy-2-oxopentanoate. 2-Hydroxy-2,4-pentadienoate + H2O <=> 4-Hydroxy-2-oxopentanoate (R02601, EC 4.2.1.80). Catalysed by 2-oxopent-4-enoate/cis-2-oxohex-4-enoate hydratase: dmpE (ACLO_a0141).
6. 4-Hydroxy-2-oxopentanoate => Pyruvate + Acetaldehyde. Acetaldehyde + Pyruvate <=> 4-Hydroxy-2-oxopentanoate (R00750, EC 4.1.3.39). Catalysed by 4-hydroxy 2-oxovalerate aldolase: ACLO_1683; 4-hydroxy-2-oxovalerate/4-hydroxy-2-oxohexanoate aldolase: dmpG (ACLO_a0139).
7. Acetaldehyde <=> Acetyl-CoA. Acetaldehyde + CoA + NAD+ <=> Acetyl-CoA + NADH + H+ (R00228, EC 1.2.1.10). Catalysed by acetaldehyde/propanal dehydrogenase: dmpF (ACLO_a0140).
8. New starting compound: 4-Methylcatechol => 2-Hydroxy-5-methyl-cis,cis-muconic semialdehyde. 4-Methylcatechol + Oxygen <=> 2-Hydroxy-5-methyl-cis,cis-muconic semialdehyde (R05295, EC 1.13.11.2). Catalysed by catechol 2,3-dioxygenase: dmpB.
9. 2-Hydroxy-5-methyl-cis,cis-muconic semialdehyde => 2-Hydroxy-5-methyl-cis,cis-muconate. 2-Hydroxy-5-methyl-cis,cis-muconic semialdehyde + NAD+ + H2O <=> 2-Hydroxy-5-methyl-cis,cis-muconate + NADH + H+ (R05353, EC 1.2.1.85). Catalysed by aminomuconate-semialdehyde/2-hydroxymuconate-6-semialdehyde dehydrogenase: dmpC.
10. 2-Hydroxy-5-methyl-cis,cis-muconate <=> 2-Oxo-5-methyl-cis-muconate (R05389, EC 5.3.2.6). Catalysed by 4-oxalocrotonate tautomerase: dmpI, ACLO_0963.
11. 2-Oxo-5-methyl-cis-muconate => 2-Hydroxy-cis-hex-2,4-dienoate. 2-Oxo-5-methyl-cis-muconate <=> 2-Hydroxy-cis-hex-2,4-dienoate + CO2 (R05374, EC 4.1.1.77). Catalysed by 2-oxo-3-hexenedioate decarboxylase: dmpH.
  Alternative to steps 9-11: 2-Hydroxy-5-methyl-cis,cis-muconic semialdehyde => 2-Hydroxy-cis-hex-2,4-dienoate. 2-Hydroxy-5-methyl-cis,cis-muconic semialdehyde + H2O <=> Formate + 2-Hydroxy-cis-hex-2,4-dienoate (R05865, EC 3.7.1.9). Catalysed by 2-hydroxymuconate-semialdehyde hydrolase: bphD.
12. 2-Hydroxy-cis-hex-2,4-dienoate => 4-Hydroxy-2-oxohexanoic acid. 2-Hydroxy-cis-hex-2,4-dienoate + H2O <=> 4-Hydroxy-2-oxohexanoic acid (R05864, EC 4.2.1.132). Catalysed by 2-oxopent-4-enoate/cis-2-oxohex-4-enoate hydratase: dmpE.
13. 4-Hydroxy-2-oxohexanoic acid => Pyruvate + Propanal. Propanal + Pyruvate <=> 4-Hydroxy-2-oxohexanoic acid (R05298, EC 4.1.3.43). Catalysed by 4-hydroxy-2-oxovalerate/4-hydroxy-2-oxohexanoate aldolase: dmpG.
14. Propanal <=> Propanoyl-CoA. Propanal + NAD+ + CoA <=> Propanoyl-CoA + NADH + H+ (R09097, EC 1.2.1.87). Catalysed by acetaldehyde/propanal dehydrogenase: dmpF.

Further reactions:
  2,3-Dihydroxytoluene => 2-Hydroxy-6-keto-2,4-heptadienoate. 2,3-Dihydroxytoluene + Oxygen <=> 2-Hydroxy-6-keto-2,4-heptadienoate (R04089, EC 1.13.11.2). Catalysed by catechol 2,3-dioxygenase: dmpB.

Name of this pathway: Xylene degradation - Arcobacter cloacae
KEGG pathway aclo00622
Class: Metabolism > Xenobiotics biodegradation and metabolism

Modules complete in this genome:
  Catechol meta-cleavage, catechol => acetyl-CoA / 4-methylcatechol => propanoyl-CoA (M00569)
